# Porphyrin metabolism - Roseimaritima multifibrata
KEGG pathway rml00860
Organism: Roseimaritima multifibrata (Prokaryotes > Bacteria > Planctomycetota > Roseimaritima)
Genes are placed on KEGG's reference pathway by orthology. The organism may not use every step.
Class: Metabolism > Metabolism of cofactors and vitamins

[Heme biosynthesis, bacteria, glutamyl-tRNA => coproporphyrin III => heme (module M00926, complete in this genome)]
Step 1: L-Glutamyl-tRNA(Glu) => (S)-4-Amino-5-oxopentanoate. L-Glutamyl-tRNA(Glu) + NADPH + H+ <=> (S)-4-Amino-5-oxopentanoate + tRNA(Glu) + NADP+ (R04109, EC 1.2.1.70). Catalysed by glutamyl-tRNA reductase: hemA (FF011L_55520).
Step 2: (S)-4-Amino-5-oxopentanoate => 5-Aminolevulinate. 5-Aminolevulinate <=> (S)-4-Amino-5-oxopentanoate (R02272, EC 5.4.3.8). Catalysed by glutamate-1-semialdehyde 2,1-aminomutase: hemL (FF011L_18630).
Step 3: 5-Aminolevulinate => Porphobilinogen. 2 5-Aminolevulinate <=> Porphobilinogen + 2 H2O (R00036, EC 4.2.1.24). Catalysed by porphobilinogen synthase: hemB (FF011L_54790).
Step 4: Porphobilinogen => Hydroxymethylbilane. 4 Porphobilinogen + H2O <=> Hydroxymethylbilane + 4 Ammonia (R00084, EC 2.5.1.61). Catalysed by hydroxymethylbilane synthase: hemC (FF011L_03910).
Step 5: Hydroxymethylbilane => Uroporphyrinogen III. Hydroxymethylbilane <=> Uroporphyrinogen III + H2O (R03165, EC 4.2.1.75). Catalysed by uroporphyrinogen III methyltransferase / synthase: nasF (FF011L_52320).
Step 6: Uroporphyrinogen III => Coproporphyrinogen III. Uroporphyrinogen III <=> Coproporphyrinogen III + 4 CO2 (R03197, EC 4.1.1.37). Catalysed by uroporphyrinogen decarboxylase: hemE (FF011L_12770).
Step 7: Coproporphyrinogen III => Coproporphyrin III. Coproporphyrinogen III + 3 Oxygen <=> Coproporphyrin III + 3 Hydrogen peroxide (R04178, EC 1.3.3.15). Catalysed by protoporphyrinogen/coproporphyrinogen III oxidase: hemY (FF011L_39260).
Step 8: Coproporphyrin III => Fe-coproporphyrin III. Fe-coproporphyrin III + 2 H+ <=> Coproporphyrin III + Fe2+ (R11329, EC 4.99.1.9). Catalysed by protoporphyrin/coproporphyrin ferrochelatase: hemH (FF011L_36840).
Step 9: Fe-coproporphyrin III => Heme. Fe-coproporphyrin III + 2 Hydrogen peroxide <=> Heme + 2 CO2 + 4 H2O (R11522, EC 1.3.98.5). Catalysed by hydrogen peroxide-dependent heme synthase: FF011L_28290.

[Heme biosynthesis, plants and bacteria, glutamate => heme (module M00121, partly present)]
Step 1: L-Glutamate => L-Glutamyl-tRNA(Glu). tRNA(Glu) + L-Glutamate + ATP <=> L-Glutamyl-tRNA(Glu) + Diphosphate + AMP (R05578, EC 6.1.1.17). Catalysed by glutamyl-tRNA synthetase: gltX (FF011L_03720), gltX1 (FF011L_08850).
Step 2: L-Glutamyl-tRNA(Glu) => (S)-4-Amino-5-oxopentanoate. Reaction R04109 (hemA), as in step 1 of module M00926.
Step 3: (S)-4-Amino-5-oxopentanoate => 5-Aminolevulinate. Reaction R02272 (hemL), as in step 2 of module M00926.
Step 4: 5-Aminolevulinate => Porphobilinogen. Reaction R00036 (hemB), as in step 3 of module M00926.
Step 5: Porphobilinogen => Hydroxymethylbilane. Reaction R00084 (hemC), as in step 4 of module M00926.
Step 6: Hydroxymethylbilane => Uroporphyrinogen III. Reaction R03165 (nasF), as in step 5 of module M00926.
Step 7: Uroporphyrinogen III => Coproporphyrinogen III. Reaction R03197 (hemE), as in step 6 of module M00926.
Step 8: Coproporphyrinogen III => Protoporphyrinogen IX. Reaction R03220 or R06895. No gene is listed for this step.
Step 9: Protoporphyrinogen IX => Protoporphyrin. Protoporphyrinogen IX + 3 Oxygen <=> Protoporphyrin + 3 Hydrogen peroxide (R03222, EC 1.3.3.4). Catalysed by protoporphyrinogen/coproporphyrinogen III oxidase: hemY.
Step 10: Protoporphyrin => Heme. Protoporphyrin + Fe2+ <=> Heme + 2 H+ (R00310, EC 4.98.1.1). Catalysed by protoporphyrin/coproporphyrin ferrochelatase: hemH.

[Further reactions]
* Uroporphyrinogen III => Precorrin 2. 2 S-Adenosyl-L-methionine + Uroporphyrinogen III <=> 2 S-Adenosyl-L-homocysteine + Precorrin 2 (R03194, EC 2.1.1.107). Catalysed by uroporphyrinogen III methyltransferase / synthase: nasF.
* Sirohydrochlorin => Cobalt-sirohydrochlorin. Sirohydrochlorin + Cobalt ion <=> Cobalt-sirohydrochlorin + 2 H+ (R05807, EC 4.99.1.3). Catalysed by sirohydrochlorin cobaltochelatase: cbiX (FF011L_39880).
* Cobalt-precorrin 4 => Cobalt-precorrin 5A. Cobalt-precorrin 4 + S-Adenosyl-L-methionine <=> Cobalt-precorrin 5A + S-Adenosyl-L-homocysteine (R05810, EC 2.1.1.271). Catalysed by precorrin-4/cobalt-precorrin-4 C11-methyltransferase: cbiF (FF011L_53370).
* Cobalt-dihydro-precorrin 6 => Cobalt-precorrin 7. Cobalt-dihydro-precorrin 6 + S-Adenosyl-L-methionine <=> Cobalt-precorrin 7 + S-Adenosyl-L-homocysteine + CO2 (R07774, EC 2.1.1.196). Catalysed by precorrin-6B C5,15-methyltransferase / cobalt-precorrin-6B C5,C15-methyltransferase: cobL (FF011L_12900).
* Cobalt-precorrin 7 => Cobalt-precorrin 8. Cobalt-precorrin 7 + S-Adenosyl-L-methionine <=> Cobalt-precorrin 8 + S-Adenosyl-L-homocysteine (R07775, EC 2.1.1.289). Catalysed by precorrin-6B C5,15-methyltransferase / cobalt-precorrin-6B C5,C15-methyltransferase: cobL.
* Precorrin 4 => Precorrin 5. S-Adenosyl-L-methionine + Precorrin 4 <=> S-Adenosyl-L-homocysteine + Precorrin 5 (R05181, EC 2.1.1.133). Catalysed by precorrin-4/cobalt-precorrin-4 C11-methyltransferase: cbiF.
* Precorrin 6Y => Precorrin 8X. 2 S-Adenosyl-L-methionine + Precorrin 6Y <=> 2 S-Adenosyl-L-homocysteine + Precorrin 8X + CO2 (R05149, EC 2.1.1.132). Catalysed by precorrin-6B C5,15-methyltransferase / cobalt-precorrin-6B C5,C15-methyltransferase: cobL.
* Hydrogenobyrinate a,c diamide => Cob(II)yrinate a,c diamide. Hydrogenobyrinate a,c diamide + Cobalt ion + ATP + H2O <=> Cob(II)yrinate a,c diamide + Orthophosphate + ADP + H+ (R05227, EC 6.6.1.2). Catalysed by cobaltochelatase CobN: cobN (FF011L_52920).
* Cob(II)yrinate a,c diamide => Adenosyl cobyrinate a,c diamide. 2 ATP + 2 Cob(II)yrinate a,c diamide + [Reduced NADPH---hemoprotein reductase] <=> 2 Triphosphate + 2 Adenosyl cobyrinate a,c diamide + [Oxidized NADPH---hemoprotein reductase] (R12184, EC 2.5.1.17). Catalysed by cob(I)alamin adenosyltransferase: yvqK (FF011L_46830).
* Cob(I)yrinate a,c diamide => Adenosyl cobyrinate a,c diamide. Cob(I)yrinate a,c diamide + ATP <=> Adenosyl cobyrinate a,c diamide + Triphosphate (R05220, EC 2.5.1.17). Catalysed by cob(I)alamin adenosyltransferase: yvqK.
* Uroporphyrinogen I => Coproporphyrinogen I. Uroporphyrinogen I <=> Coproporphyrinogen I + 4 CO2 (R04972, EC 4.1.1.37). Catalysed by uroporphyrinogen decarboxylase: hemE.
* Protoporphyrin => Magnesium protoporphyrin. ATP + Protoporphyrin + Magnesium cation + H2O <=> ADP + Orthophosphate + Magnesium protoporphyrin + 2 H+ (R03877, EC 6.6.1.1). Catalysed by magnesium chelatase subunit I: FF011L_50780.
* Fe2+ => Fe3+. Oxygen + 4 Fe2+ + 4 H+ <=> 4 Fe3+ + 2 H2O (R00078, EC 1.16.3.1). Catalysed by bacterioferritin: FF011L_18680, bfr (FF011L_33340).
* Heme => Heme O. Heme + H2O + trans,trans-Farnesyl diphosphate <=> Heme O + Diphosphate (R07411, EC 2.5.1.141). Catalysed by heme o synthase: ctaB1 (FF011L_49670).
* Heme O => Heme A. Heme O + H2O + 2 Acceptor <=> Heme A + 2 Reduced acceptor (R07412, EC 1.17.99.9). Catalysed by heme a synthase: ctaA (FF011L_49680).
* Cob(I)alamin => Cobamide coenzyme. ATP + Cob(I)alamin <=> Triphosphate + Cobamide coenzyme (R01492, EC 2.5.1.17). Catalysed by cob(I)alamin adenosyltransferase: yvqK.
* Cobinamide => Adenosyl cobinamide. ATP + Cobinamide <=> Triphosphate + Adenosyl cobinamide (R07268, EC 2.5.1.17). Catalysed by cob(I)alamin adenosyltransferase: yvqK.

[Modules complete in this genome]
* Heme biosynthesis, bacteria, glutamyl-tRNA => coproporphyrin III => heme (M00926)
